Pathway: Tyrosine metabolism - Salipiger profundus
KEGG pathway tpro00350
Organism: Salipiger profundus (Prokaryotes > Bacteria > Alphaproteobacteria > Salipiger)
Derived from the reference map by orthology, which does not show that the pathway is active here.
Class: Metabolism > Amino acid metabolism

## Reactions
- L-Tyrosine <=> 3-(4-Hydroxyphenyl)pyruvate. L-Tyrosine + 2-Oxoglutarate <=> 3-(4-Hydroxyphenyl)pyruvate + L-Glutamate (R00734, EC 2.6.1.1, 2.6.1.9). Catalysed by aspartate aminotransferase: Ga0080559_TMP472, Ga0080559_TMP952; aspartate aminotransferase: Ga0080559_TMP2291; histidinol-phosphate aminotransferase: Ga0080559_TMP1719, Ga0080559_TMP3053.
- 3-Fumarylpyruvate => Pyruvate + Fumarate. 3-Fumarylpyruvate + H2O <=> Fumarate + Pyruvate (R01085, EC 3.7.1.20). Catalysed by fumarylpyruvate hydrolase: Ga0080559_TMP3024.
- 2,4-Dihydroxyhept-2-enedioate => Succinate semialdehyde. Succinate semialdehyde + Pyruvate <=> 2,4-Dihydroxyhept-2-enedioate (R01647, EC 4.1.2.52). Catalysed by 4-hydroxy-2-oxoheptanedioate aldolase: Ga0080559_TMP3631, Ga0080559_TMP418.
- Succinate semialdehyde => Succinate. Succinate semialdehyde + NAD+ + H2O <=> Succinate + NADH + H+ (R00713, EC 1.2.1.16). Catalysed by succinate-semialdehyde dehydrogenase / glutarate-semialdehyde dehydrogenase: Ga0080559_TMP2017, Ga0080559_TMP2625, Ga0080559_TMP3286.
- Succinate semialdehyde => Succinate. Succinate semialdehyde + NADP+ + H2O <=> Succinate + NADPH + H+ (R00714, EC 1.2.1.16, 1.2.1.79). Catalysed by succinate-semialdehyde dehydrogenase / glutarate-semialdehyde dehydrogenase: Ga0080559_TMP2017, Ga0080559_TMP2625, Ga0080559_TMP3286.
- 3,4-Dihydroxyphenylethyleneglycol <=> 3,4-Dihydroxymandelaldehyde. 3,4-Dihydroxyphenylethyleneglycol + NAD+ <=> 3,4-Dihydroxymandelaldehyde + NADH + H+ (R04880, EC 1.1.1.1). Catalysed by S-(hydroxymethyl)glutathione dehydrogenase / alcohol dehydrogenase: Ga0080559_TMP1773; alcohol dehydrogenase, propanol-preferring: Ga0080559_TMP3888.
